# Phytohormone action > strigolactone > perception and signal transduction > receptor protein (D14)

Organism: Lolium perenne
Source: MapMan bin assignment (PLAZA 5.0)

Genes assigned to this bin (1):
- V3.Lp_chr4_0G24316

Identifier: 11.9.2.1
Parent bin: Phytohormone action > strigolactone > perception and signal transduction
